# Aldosterone-regulated sodium reabsorption - Ovis aries (sheep)
KEGG pathway oas04960
Organism: Ovis aries (sheep) (Eukaryotes > Animals > Mammals > Artiodactyla)
Genes are placed on KEGG's reference pathway by orthology. The organism may not use every step.
Class: Organismal Systems > Excretory system

Sodium transport across the tight epithelia of Na+ reabsorbing tissues such as the distal part of the kidney nephron and colon is the major factor determining total-body Na+ levels, and thus, long-term blood pressure. Aldosterone plays a major role in sodium and potassium metabolism by binding to epithelial mineralocorticoid receptors (MR) in the renal collecting duct cells localized in the distal nephron, promoting sodium resorption and potassium excretion. Aldosterone enters a target cell and binds MR, which translocates into the nucleus and regulates gene transcription. Activation of MR leads to increased expression of Sgk-1, which phosphorylates Nedd4-2, an ubiquitin-ligase which targets ENAC to proteosomal degradation. Phosphorylated Nedd4-2 dissociates from ENAC, increasing its apical membrane abundance. Activation of MR also leads to increased expression of Na+/K+-ATPase, thus causing a net increase in sodium uptake from the renal filtrate. The specificity of MR for aldosterone is provided by 11beta-HSD2 by the rapid conversion of cortisol to cortisone in renal cortical collecting duct cells. Recently, besides genomic effects mediated by activated MR, rapid aldosterone actions that are independent of translation and transcription have been documented.

Interactions and regulation (reference wiring, genes placed by orthology)
  Cortisol activates NR3C2.
  NR3C2 induces expression of SCNN1A/SCNN1B/SCNN1G, SGK1, KRAS, FXYD4 and ATP1A3 group (ATP1A3, ATP1A1, ATP1B2, ATP1B3, ATP1B4, ATP1B1, FXYD2, 101118148 [ATP1A], 101118398 [ATP1A], 114117245 [ATP1B], 114117869 [ATP1B]).
  SGK1 activates KCNJ1.
  SGK1 inhibits NEDD4L by phosphorylation.
  NEDD4L ubiquitinates SCNN1A/SCNN1B/SCNN1G.
  KRAS indirectly activates PIK3R2 group (PIK3R2, PIK3R1, PIK3R3, PIK3CB, PIK3CA, PIK3CD).
  PIK3R2 group activates Phosphatidylinositol-3,4,5-trisphosphate.
  Phosphatidylinositol-3,4,5-trisphosphate activates PDPK1.
  PDPK1 activates SGK1 by phosphorylation.
  Aldosterone activates NR3C2.
  SFN binds NEDD4L.
  INS activates INSR.
  INSR activates IRS1.
  IRS1 activates PIK3R2 group.
  IGF1 activates INSR.

Genes
  HSD11B2 (443530): 11-beta-hydroxysteroid dehydrogenase type 2 [K00071; EC 1.1.1.-]
  PIK3CB (101109759): phosphatidylinositol 4,5-bisphosphate 3-kinase catalytic subunit beta isoform [K00922; EC 2.7.1.153]
  PIK3CA (101110015): phosphatidylinositol 4,5-bisphosphate 3-kinase catalytic subunit alpha isoform [K00922; EC 2.7.1.153]
  PIK3CD (101117348): phosphatidylinositol 4,5-bisphosphate 3-kinase catalytic subunit delta isoform isoform X3 [K00922; EC 2.7.1.153]
  FXYD2 (114118392): sodium/potassium-transporting ATPase subunit gamma isoform X1 [K01538]
  ATP1A3 (101103751): sodium/potassium-transporting ATPase subunit alpha-3 isoform X2 [K01539; EC 7.2.2.13]
  101118148: sodium/potassium-transporting ATPase subunit alpha-2 isoform X2 [K01539; EC 7.2.2.13]
  101118398: sodium/potassium-transporting ATPase subunit alpha-4 [K01539; EC 7.2.2.13]
  ATP1A1 (443381): sodium/potassium-transporting ATPase subunit alpha-1 [K01539; EC 7.2.2.13]
  ATP1B2 (101103490): sodium/potassium-transporting ATPase subunit beta-2 [K01540]
  ATP1B3 (101107568): sodium/potassium-transporting ATPase subunit beta-3 isoform X2 [K01540]
  ATP1B4 (101113044): protein ATP1B4 isoform X3 [K01540]
  114117245: sodium/potassium-transporting ATPase subunit beta-3-like [K01540]
  114117869: LOW QUALITY PROTEIN: sodium/potassium-transporting ATPase subunit beta-3 [K01540]
  ATP1B1 (443384): sodium/potassium-transporting ATPase subunit beta-1 [K01540]
  PIK3R2 (101111546): phosphatidylinositol 3-kinase regulatory subunit beta isoform X2 [K02649]
  PIK3R1 (101121455): phosphatidylinositol 3-kinase regulatory subunit alpha isoform X3 [K02649]
  PIK3R3 (101123247): phosphatidylinositol 3-kinase regulatory subunit gamma isoform X1 [K02649]
  PRKCA (101110074): protein kinase C alpha type isoform X1 [K02677; EC 2.7.11.13]
  MAPK1 (101115485): mitogen-activated protein kinase 1 isoform X2 [K04371; EC 2.7.11.24]
  MAPK3 (101123008): mitogen-activated protein kinase 3 [K04371; EC 2.7.11.24]
  INS (114110121): insulin [K04526]
  INSR (443431): insulin receptor isoform X1 [K04527; EC 2.7.10.1]
  SCNN1A (443488): amiloride-sensitive sodium channel subunit alpha isoform X1 [K04824]
  SCNN1B (100170325): amiloride-sensitive sodium channel subunit beta isoform X1 [K04825]
  SCNN1G (100170326): amiloride-sensitive sodium channel subunit gamma [K04827]
  KCNJ1 (101115663): ATP-sensitive inward rectifier potassium channel 1 isoform X1 [K04995]
  IGF1 (443318): insulin-like growth factor I precursor [K05459]
  PDPK1 (101117211): 3-phosphoinositide-dependent protein kinase 1 isoform X1 [K06276; EC 2.7.11.1]
  SFN (443032): 14-3-3 protein sigma [K06644]
  KRAS (101114005): GTPase KRas isoform X1 [K07827]
  NR3C2 (101107046): mineralocorticoid receptor [K08555]
  SGK1 (101107709): serine/threonine-protein kinase Sgk1 isoform X3 [K13302; EC 2.7.11.1]
  NEDD4L (101122748): E3 ubiquitin-protein ligase NEDD4-like isoform X7 [K13305; EC 2.3.2.26]
  NHERF2 (101109342): Na(+)\/H(+) exchange regulatory cofactor NHE-RF2 isoform X1 [K13358]
  FXYD4 (101118499): FXYD domain-containing ion transport regulator 4 [K13359]
  IRS1 (101102293): insulin receptor substrate 1 [K16172]
  PRKCB (101118410): protein kinase C beta type isoform X1 [K19662; EC 2.7.11.13]
  PRKCG (101116423): protein kinase C gamma type [K19663; EC 2.7.11.13]
